Glycolysis in Pyrodictium delaneyi Su06

Genome GCF_001412615.1 (Crenarchaeota); 8 of 18 orthologous groups present.

- Pgi, Glucose-6-phosphate isomerase (COG0166; EC 5.3.1.9): Pyrde_RS04580 (WP_143522024.1, 332 aa)
  alpha-D-glucose 6-phosphate = beta-D-fructose 6-phosphate
- RbsK, 6-phosphofructokinase, ribokinase family (COG0524; EC 2.7.1.11): Pyrde_RS05965 (WP_055409048.1, 309 aa)
  beta-D-fructose 6-phosphate + ATP = beta-D-fructose 1,6-bisphosphate + ADP + H(+)
- TpiA, Triosephosphate isomerase (COG0149; EC 5.3.1.1): Pyrde_RS00260 (WP_082419633.1, 255 aa)
  D-glyceraldehyde 3-phosphate = dihydroxyacetone phosphate
- GapA, Glyceraldehyde-3-phosphate dehydrogenase (COG0057; EC 1.2.1.12): Pyrde_RS08465 (WP_055409901.1, 343 aa)
  D-glyceraldehyde 3-phosphate + phosphate + NAD(+) = (2R)-3-phospho-glyceroyl phosphate + NADH + H(+)
- Pgk, 3-phosphoglycerate kinase (COG0126; EC 2.7.2.3): Pyrde_RS08470 (WP_055409903.1, 422 aa)
  (2R)-3-phosphoglycerate + ATP = (2R)-3-phospho-glyceroyl phosphate + ADP
- ApgM, Phosphoglycerate mutase, BPG-independent, archaeal type (COG3635; EC 5.4.2.12): Pyrde_RS05735 (WP_055408972.1, 428 aa)
  (2R)-2-phosphoglycerate = (2R)-3-phosphoglycerate
- Eno, Enolase (COG0148; EC 4.2.1.11): Pyrde_RS08325 (WP_055409854.1, 446 aa)
  (2R)-2-phosphoglycerate = phosphoenolpyruvate + H2O
- PykF, Pyruvate kinase (COG0469; EC 2.7.1.40): Pyrde_RS08680 (WP_082419589.1, 466 aa)
  pyruvate + ATP = phosphoenolpyruvate + ADP + H(+)
Not found in this genome: Glk (COG0837), Hxk (COG5026), OxdD (COG2140), PfkA (COG0205), Pfk2 (COG4809), Fba (COG0191), Fba1 (COG3588), FbaB (COG1830), GpmA (COG0588), GpmI (COG0696)
